Atrazine degradation in Cohnella massiliensis
Subsystem of 1816691.3 (emmamglass/ProbioticsAndWomensHealth), a genome-scale metabolic model of Cohnella massiliensis. It holds 3 reactions and 2 genes.
The model file names no subsystems; reactions are grouped by the subsystem or pathway that their identifiers have in BiGG, VMH, KEGG or MetaCyc, so a group may be only a fragment of its pathway.
Identifiers like sbu:SpiBuddy_0452 are KEGG genes, often of other species, which seem to stand in for this genome's matching genes.

1. 4-(Ethylamino)-2-Hydroxy-6-(Isopropylamino)-1,3,5-Triazine Ethylaminohydrolase (rxn03845_c), EC 3.5.4.43, 3.5.99.3
   Hydroxyatrazine + H2O + H+ <-> N-Isopropylammelide + Ethylamine  (cytosol)
   Genes: sbu:SpiBuddy_0452

2. 4-(Ethylamino)-2-Hydroxy-6-(Isopropylamino)-1,3,5-Triazine Ethylaminohydrolase (rxn07177_c), EC 3.5.99.3
   2-Chloro-4-hydroxy-6-amino-1,3,5-triazine + H2O <-> Ammelide + H+ + Cl-  (cytosol)
   Genes: sbu:SpiBuddy_0452

3. Cyanuric acid amidohydrolase (rxn03847_c), EC 3.5.2.15
   Cyanuric acid + 2 H2O -> Biuret + H+ + H2CO3  (cytosol)
   Genes: pjd:Pjdr2_4927